Organism: Avicennia marina
Source: MapMan bin assignment (PLAZA 5.0)

Genes assigned to this bin (1):
- MSTRG.12111

MapMan bin: Coenzyme metabolism > tetrahydrofolate metabolism > tetrahydrofolate deformylase (PURU)
Identifier: 7.5.9
Parent bin: Coenzyme metabolism > tetrahydrofolate metabolism
